# Terpenoid backbone biosynthesis - Wujia chipingensis
KEGG pathway wcp00900
Organism: Wujia chipingensis (Prokaryotes > Bacteria > Clostridia > Wujia)
Genes are placed on KEGG's reference pathway by orthology. The organism may not use every step.
Class: Metabolism > Metabolism of terpenoids and polyketides

C5 isoprenoid biosynthesis, non-mevalonate pathway (module M00096, partly present)
1) D-Glyceraldehyde 3-phosphate + Pyruvate <=> 1-Deoxy-D-xylulose 5-phosphate. Pyruvate + D-Glyceraldehyde 3-phosphate <=> 1-Deoxy-D-xylulose 5-phosphate + CO2 (R05636, EC 2.2.1.7). Catalysed by 1-deoxy-D-xylulose-5-phosphate synthase: H9Q76_04545, H9Q76_06680.
2) 1-Deoxy-D-xylulose 5-phosphate => 2-C-Methyl-D-erythritol 4-phosphate. 2-C-Methyl-D-erythritol 4-phosphate + NADP+ <=> 1-Deoxy-D-xylulose 5-phosphate + NADPH + H+ (R05688, EC 1.1.1.267). Catalysed by 1-deoxy-D-xylulose-5-phosphate reductoisomerase: H9Q76_08720.
3) 2-C-Methyl-D-erythritol 4-phosphate => 4-(Cytidine 5'-diphospho)-2-C-methyl-D-erythritol. 2-C-Methyl-D-erythritol 4-phosphate + CTP <=> 4-(Cytidine 5'-diphospho)-2-C-methyl-D-erythritol + Diphosphate (R05633, EC 2.7.7.60). Catalysed by 2-C-methyl-D-erythritol 4-phosphate cytidylyltransferase: H9Q76_00890, ispD (H9Q76_01745), H9Q76_02880.
4) 4-(Cytidine 5'-diphospho)-2-C-methyl-D-erythritol => 2-Phospho-4-(cytidine 5'-diphospho)-2-C-methyl-D-erythritol. 4-(Cytidine 5'-diphospho)-2-C-methyl-D-erythritol + ATP <=> 2-Phospho-4-(cytidine 5'-diphospho)-2-C-methyl-D-erythritol + ADP (R05634, EC 2.7.1.148). Catalysed by 4-diphosphocytidyl-2-C-methyl-D-erythritol kinase: H9Q76_00240.
5) 2-Phospho-4-(cytidine 5'-diphospho)-2-C-methyl-D-erythritol => 2-C-Methyl-D-erythritol 2,4-cyclodiphosphate. 2-Phospho-4-(cytidine 5'-diphospho)-2-C-methyl-D-erythritol <=> 2-C-Methyl-D-erythritol 2,4-cyclodiphosphate + CMP (R05637, EC 4.6.1.12). Catalysed by 2-C-methyl-D-erythritol 2,4-cyclodiphosphate synthase: H9Q76_05135.
6) 2-C-Methyl-D-erythritol 2,4-cyclodiphosphate => 1-Hydroxy-2-methyl-2-butenyl 4-diphosphate. 2-C-Methyl-D-erythritol 2,4-cyclodiphosphate + 2 Reduced ferredoxin <=> 1-Hydroxy-2-methyl-2-butenyl 4-diphosphate + H2O + 2 Oxidized ferredoxin (R08689, EC 1.17.7.1). Catalysed by (E)-4-hydroxy-3-methylbut-2-enyl-diphosphate synthase: ispG (H9Q76_08710). Alternatively: 1-Hydroxy-2-methyl-2-butenyl 4-diphosphate + H2O + Oxidized flavodoxin <=> 2-C-Methyl-D-erythritol 2,4-cyclodiphosphate + Reduced flavodoxin (R10859, EC 1.17.7.3). Catalysed by (E)-4-hydroxy-3-methylbut-2-enyl-diphosphate synthase: ispG.
7) 1-Hydroxy-2-methyl-2-butenyl 4-diphosphate => Isopentenyl diphosphate. Reaction R05884. No gene is listed for this step.
8) Isopentenyl diphosphate <=> Dimethylallyl diphosphate. Reaction R01123. No gene is listed for this step.

C10-C20 isoprenoid biosynthesis, bacteria (module M00364, partly present)
1) Dimethylallyl diphosphate + Isopentenyl diphosphate => Geranyl diphosphate. Dimethylallyl diphosphate + Isopentenyl diphosphate <=> Diphosphate + Geranyl diphosphate (R01658, EC 2.5.1.1). Catalysed by geranylgeranyl diphosphate synthase, type II: H9Q76_04540.
2) Geranyl diphosphate + Isopentenyl diphosphate => trans,trans-Farnesyl diphosphate. Geranyl diphosphate + Isopentenyl diphosphate <=> Diphosphate + trans,trans-Farnesyl diphosphate (R02003, EC 2.5.1.10). Catalysed by geranylgeranyl diphosphate synthase, type II: H9Q76_04540.
3) trans,trans-Farnesyl diphosphate + Isopentenyl diphosphate => Geranylgeranyl diphosphate. trans,trans-Farnesyl diphosphate + Isopentenyl diphosphate <=> Diphosphate + Geranylgeranyl diphosphate (R02061, EC 2.5.1.29). Catalysed by geranylgeranyl diphosphate synthase, type II: H9Q76_04540.

Further reactions
Acetyl-CoA <=> Acetoacetyl-CoA. 2 Acetyl-CoA <=> CoA + Acetoacetyl-CoA (R00238, EC 2.3.1.9). Catalysed by acetyl-CoA C-acetyltransferase: H9Q76_02605, H9Q76_05230.
trans,trans-Farnesyl diphosphate => di-trans,poly-cis-Undecaprenyl diphosphate. trans,trans-Farnesyl diphosphate + 8 Isopentenyl diphosphate <=> di-trans,poly-cis-Undecaprenyl diphosphate + 8 Diphosphate (R06447, EC 2.5.1.31). Catalysed by undecaprenyl diphosphate synthase: H9Q76_08730.
